phaeogem Chordaria linearis: D-myo-inositol (1,4,5)-trisphosphate degradation
Organism: Chordaria linearis
3 reactions and 14 genes.

reaction | equation | compartment | EC | gene rule | PMID
inositol-1,3,4,5-tetrakisphosphate 5-phosphatase | H2O + D-myo-inositol (1,4,5)-trisphosphate -> D-myo-inositol (1,4)-bisphosphate + phosphate | cytosol | - | (C_linearis_contig26_6684_1) or (C_linearis_contig71_14849_1) or (C_linearis_contig97_17105_1) or (C_linearis_contig59_12933_1) or (C_linearis_contig5_11469_1) or (C_linearis_contig9_16678_1) | -
inositol-1,4-bisphosphate 1-phosphatase | D-myo-inositol (1,4)-bisphosphate + H2O -> phosphate + 1D-myo-inositol 4-monophosphate | cytosol | - | (C_linearis_contig32_8477_1) or (C_linearis_contig8_15567_1) or (C_linearis_contig24_6114_1) or (C_linearis_contig32_8477_1 and C_linearis_contig51_11919_1) | -
myo-Inositol 4-phosphate phosphahydrolase | 1D-myo-inositol 4-monophosphate + H2O -> myo-inositol + phosphate | cytosol | - | (C_linearis_contig38_9514_1) or (C_linearis_contig24_6114_1) or (C_linearis_contig59_12871_1) or (C_linearis_contig29_7360_1) or (C_linearis_contig3_7527_1) or (C_linearis_contig51_11919_1) | -